TIMP3: predicted functional interactions
Reactome functional interaction network. Organism: Homo sapiens.

- TIMP3 has a predicted functional interaction (classifier score) with MMP14 (0.96), MMP2 (0.95), MMP3 (0.90), TIMP1 (0.89), TIMP2 (0.94).